2759694.3 (emmamglass/bacterialvaginosis_interactions): Methane metabolism
Organism: Gardnerella massiliensis
3 reactions and 3 genes.
The model file names no subsystems; reactions are grouped by the subsystem or pathway that their identifiers have in BiGG, VMH, KEGG or MetaCyc, so a group may be only a fragment of its pathway.
The model names genes by KEGG entries, such as gva:HMPREF0424_0114. These are probably homologs, not this organism's own genes.

- Glyceraldehyde3-phosphate + Glycerone-phosphate ⇌ D-fructose-1,6-bisphosphate in the cytosol. Fructose-Bisphosphate Aldolase, Putative (EC 4.1.2.13), encoded by gva:HMPREF0424_0114.
- H4MPT + L-Serine ⇌ 5,10-Methylenetetrahydromethanopterin + H2O + Glycine in the cytosol. 5,10-methylenetetrahydromethanopterin:glycine hydroxymethyltransferase (EC 2.1.2.-, 2.1.2.1), encoded by emt:CPZ25_004365.
- CO2 + 3 H+ + Reducedferredoxin ⇌ CO + H2O + Oxidizedferredoxin in the cytosol. carbon-monoxide,water:ferredoxin oxidoreductase (EC 1.2.7.4), encoded by cthm:CFE_0172.